D-gluconate degradation in Panicum miliaceum

Class: Carbohydrate acid metabolism. Proteins placed by automatic annotation (unreviewed entries).

Member: gluconokinase (EC 2.7.1.12). Genes: C2845_PM10G00570 (A0A3L6PJS4)
  D-gluconate + ATP = 6-phospho-D-gluconate + ADP + H(+) [RHEA:19433]
